A KEGG organism pathway
Organism: Opitutaceae bacterium TAV5 (Prokaryotes > Bacteria > Verrucomicrobiota > unclassified Opitutaceae)
Derived from the reference map by orthology, which does not show that the pathway is active here.

[Reaction sequence 1]
1) L-Glutamate => N-Acetyl-L-glutamate. Acetyl-CoA + L-Glutamate <=> CoA + N-Acetyl-L-glutamate (R00259, EC 2.3.1.1). Catalysed by glutamate N-acetyltransferase / amino-acid N-acetyltransferase: OPIT5_04175; amino-acid N-acetyltransferase: OPIT5_17530.
2) N-Acetyl-L-glutamate => N-Acetyl-L-glutamate 5-phosphate. ATP + N-Acetyl-L-glutamate <=> ADP + N-Acetyl-L-glutamate 5-phosphate (R02649, EC 2.7.2.8). Catalysed by acetylglutamate kinase: OPIT5_17110.
3) N-Acetyl-L-glutamate 5-phosphate => N-Acetyl-L-glutamate 5-semialdehyde. N-Acetyl-L-glutamate 5-semialdehyde + Orthophosphate + NADP+ <=> N-Acetyl-L-glutamate 5-phosphate + NADPH + H+ (R03443, EC 1.2.1.38). Catalysed by N-acetyl-gamma-glutamyl-phosphate reductase: OPIT5_29510.
4) N-Acetyl-L-glutamate 5-semialdehyde => N-Acetylornithine. N-Acetylornithine + 2-Oxoglutarate <=> N-Acetyl-L-glutamate 5-semialdehyde + L-Glutamate (R02283, EC 2.6.1.11). Catalysed by acetylornithine/N-succinyldiaminopimelate aminotransferase: OPIT5_17105.
5) N-Acetylornithine <=> L-Ornithine. N-Acetylornithine + L-Glutamate <=> L-Ornithine + N-Acetyl-L-glutamate (R02282, EC 2.3.1.35). Catalysed by glutamate N-acetyltransferase / amino-acid N-acetyltransferase: OPIT5_04175.

[Reaction sequence 2]
1) Carbamoyl phosphate + L-Ornithine => L-Citrulline. Carbamoyl phosphate + L-Ornithine <=> Orthophosphate + L-Citrulline (R01398, EC 2.1.3.3). Catalysed by ornithine carbamoyltransferase: OPIT5_09755.
2) L-Citrulline + L-Aspartate => N-(L-Arginino)succinate. ATP + L-Citrulline + L-Aspartate <=> AMP + Diphosphate + N-(L-Arginino)succinate (R01954, EC 6.3.4.5). Catalysed by argininosuccinate synthase: OPIT5_12160.
3) N-(L-Arginino)succinate => L-Arginine + Fumarate. N-(L-Arginino)succinate <=> Fumarate + L-Arginine (R01086, EC 4.3.2.1). Catalysed by argininosuccinate lyase: OPIT5_07030.

[Reaction sequence 3 (genes listed for only part of it)]
1) Ammonia => L-Glutamine. ATP + L-Glutamate + Ammonia <=> ADP + Orthophosphate + L-Glutamine (R00253, EC 6.3.1.2). Catalysed by glutamine synthetase: OPIT5_03230, OPIT5_18725.
2) L-Glutamine => Carbamoyl phosphate. 2 ATP + L-Glutamine + HCO3- + H2O <=> 2 ADP + Orthophosphate + L-Glutamate + Carbamoyl phosphate (R00575, EC 6.3.5.5). Catalysed by carbamoyl-phosphate synthase large subunit: carB (OPIT5_27165), carB (OPIT5_29825); carbamoyl-phosphate synthase small subunit: OPIT5_14790.
3) Carbamoyl phosphate => L-Citrulline. Reaction R01398 (OPIT5_09755), as in step 1 of reaction sequence 2.
4) L-Citrulline => N-(L-Arginino)succinate. Reaction R01954 (OPIT5_12160), as in step 2 of reaction sequence 2.
5) N-(L-Arginino)succinate => L-Arginine. Reaction R01086 (OPIT5_07030), as in step 3 of reaction sequence 2.
6) L-Arginine => CO2 + Ammonia. Reaction R13308. No gene is listed for this step.

[Further reactions]
L-Glutamate <=> Ammonia. L-Glutamate + NAD+ + H2O <=> 2-Oxoglutarate + Ammonia + NADH + H+ (R00243, EC 1.4.1.3). Catalysed by glutamate dehydrogenase (NAD(P)+): OPIT5_21385.
L-Glutamate <=> Ammonia. L-Glutamate + NADP+ + H2O <=> 2-Oxoglutarate + Ammonia + NADPH + H+ (R00248, EC 1.4.1.3, 1.4.1.4). Catalysed by glutamate dehydrogenase (NAD(P)+): OPIT5_21385; glutamate dehydrogenase (NADP+): OPIT5_25725.
L-Glutamine => Ammonia. L-Glutamine + H2O <=> L-Glutamate + Ammonia (R00256, EC 6.3.5.5). Catalysed by carbamoyl-phosphate synthase large subunit: carB; carbamoyl-phosphate synthase small subunit: OPIT5_14790.
Urea <=> Urea-1-carboxylate. ATP + Urea + HCO3- <=> ADP + Orthophosphate + Urea-1-carboxylate (R00774, EC 6.3.4.6). Catalysed by urea/guanidine carboxylase: OPIT5_18750.
Urea-1-carboxylate => CO2. Urea-1-carboxylate + H2O <=> 2 CO2 + 2 Ammonia (R00005, EC 3.5.1.54). Catalysed by allophanate hydrolase: OPIT5_20610.
Urea => Ammonia + HCO3-. Urea + 2 H2O <=> HCO3- + 2 Ammonia (R13420, EC 3.5.1.5). Catalysed by urease subunit alpha: ureC (OPIT5_19425); urease subunit beta: OPIT5_19430; urease subunit gamma: OPIT5_19435.
2-Oxoglutarate => L-Glutamate. L-Aspartate + 2-Oxoglutarate <=> Oxaloacetate + L-Glutamate (R00355, EC 2.6.1.1). Catalysed by aspartate aminotransferase: OPIT5_30745.

The pathway described above: Arginine biosynthesis - Opitutaceae bacterium TAV5
KEGG pathway obt00220
Class: Metabolism > Amino acid metabolism

[Modules complete in this genome]
Ornithine biosynthesis, glutamate => ornithine (M00028)
Arginine biosynthesis, ornithine => arginine (M00844)
